GSMUA_Achr6G32320_001 targets
Musa acuminata, PlantRegMap

Method: promoter scan with the factor's binding motif, no further support

Genes with the motif in their promoter (232):
GSMUA_AchrUn_randomG02380_001, GSMUA_AchrUn_randomG02910_001, GSMUA_Achr8G15030_001, GSMUA_Achr11G00670_001, GSMUA_Achr5G00440_001, GSMUA_Achr11G12510_001, GSMUA_Achr9G11940_001, GSMUA_AchrUn_randomG09080_001, GSMUA_Achr6G20230_001, GSMUA_Achr8G14582_001, GSMUA_Achr7G16120_001, GSMUA_Achr8G23740_001, GSMUA_Achr5G25890_001, GSMUA_Achr8G21940_001, GSMUA_Achr8G12870_001, GSMUA_Achr8G10770_001, GSMUA_Achr3G11440_001, GSMUA_Achr1G21780_001, GSMUA_Achr6G04700_001, GSMUA_Achr3G06470_001, GSMUA_AchrUn_randomG10160_001, GSMUA_Achr4G25490_001, GSMUA_Achr4G20050_001, GSMUA_Achr4G09800_001, GSMUA_AchrUn_randomG20120_001,
GSMUA_Achr7G10040_001, GSMUA_Achr6G03440_001, GSMUA_AchrUn_randomG13540_001, GSMUA_Achr3G31220_001, GSMUA_AchrUn_randomG21382_001, GSMUA_Achr4G04590_001, GSMUA_Achr3G04472_001, GSMUA_Achr9G23740_001, GSMUA_Achr5G16592_001, GSMUA_Achr3G32040_001, GSMUA_Achr3G15320_001, GSMUA_Achr3G31160_001, GSMUA_Achr11G20040_001, GSMUA_Achr6G25290_001, GSMUA_Achr4G23940_001, GSMUA_Achr8G03920_001, GSMUA_Achr10G30340_001, GSMUA_Achr6G29850_001, GSMUA_Achr5G11330_001, GSMUA_Achr5G25320_001, GSMUA_Achr11G04333_001, GSMUA_Achr6G29310_001, GSMUA_Achr8G30160_001, GSMUA_Achr10G03960_001, GSMUA_Achr2G19860_001,
GSMUA_Achr6G33540_001, GSMUA_AchrUn_randomG09400_001, GSMUA_Achr4G10900_001, GSMUA_Achr4G05840_001, GSMUA_Achr11G12790_001, GSMUA_Achr6G02003_001, GSMUA_Achr9G08480_001, GSMUA_Achr6G24720_001, GSMUA_Achr11G09943_001, GSMUA_Achr4G06980_001, GSMUA_Achr9G21202_001, GSMUA_Achr10G27950_001, GSMUA_Achr9G01110_001, GSMUA_Achr8G20750_001, GSMUA_Achr1G01860_001, GSMUA_Achr5G22872_001, GSMUA_Achr11G23750_001, GSMUA_Achr10G26490_001, GSMUA_Achr3G26390_001, GSMUA_Achr7G14880_001, GSMUA_Achr1G05980_001, GSMUA_Achr11G20710_001, GSMUA_Achr5G27570_001, GSMUA_Achr8G06960_001, GSMUA_Achr9G24560_001,
GSMUA_Achr5G24500_001, GSMUA_Achr4G32450_001, GSMUA_Achr11G09540_001, GSMUA_Achr3G26900_001, GSMUA_Achr6G02770_001, GSMUA_Achr9G19880_001, GSMUA_Achr3G06970_001, GSMUA_Achr3G19360_001, GSMUA_Achr6G18820_001, GSMUA_Achr10G22230_001, GSMUA_Achr6G25280_001, GSMUA_AchrUn_randomG13792_001, GSMUA_Achr5G04392_001, GSMUA_Achr8G19750_001, GSMUA_Achr10G21220_001, GSMUA_Achr10G12210_001, GSMUA_Achr7G14070_001, GSMUA_Achr8G06950_001, GSMUA_Achr5G25892_001, GSMUA_Achr5G15820_001, GSMUA_Achr10G18932_001, GSMUA_Achr2G11060_001, GSMUA_Achr5G17910_001, GSMUA_Achr9G21670_001, GSMUA_Achr2G19940_001,
GSMUA_Achr7G14300_001, GSMUA_Achr6G35390_001, GSMUA_Achr11G01890_001, GSMUA_Achr3G16930_001, GSMUA_Achr3G07890_001, GSMUA_Achr5G07970_001, GSMUA_Achr3G16150_001, GSMUA_Achr5G21150_001, GSMUA_Achr1G03940_001, GSMUA_Achr9G01660_001, GSMUA_Achr6G19410_001, GSMUA_AchrUn_randomG21620_001, GSMUA_Achr11G22210_001, GSMUA_Achr6G25340_001, GSMUA_Achr8G01780_001, GSMUA_Achr4G32880_001, GSMUA_Achr4G07190_001, GSMUA_Achr10G23710_001, GSMUA_Achr3G16070_001, GSMUA_Achr7G03660_001, GSMUA_Achr2G02250_001, GSMUA_Achr7G08840_001, GSMUA_Achr3G31250_001, GSMUA_AchrUn_randomG17310_001, GSMUA_Achr2G19400_001,
GSMUA_Achr7G24730_001, GSMUA_Achr10G07970_001, GSMUA_Achr4G14690_001, GSMUA_Achr3G21180_001, GSMUA_Achr5G04390_001, GSMUA_Achr3G07920_001, GSMUA_Achr11G05510_001, GSMUA_Achr8G26160_001, GSMUA_Achr8G23700_001, GSMUA_Achr3G15180_001, GSMUA_Achr6G02002_001, GSMUA_Achr5G14190_001, GSMUA_Achr1G01060_001, GSMUA_Achr8G02320_001, GSMUA_Achr10G29690_001, GSMUA_Achr2G07512_001, GSMUA_Achr10G09930_001, GSMUA_Achr5G06670_001, GSMUA_Achr8G09200_001, GSMUA_Achr6G31040_001, GSMUA_Achr1G17580_001, GSMUA_Achr5G16593_001, GSMUA_Achr10G14640_001, GSMUA_Achr11G12520_001, GSMUA_Achr9G04290_001,
GSMUA_Achr2G07510_001, GSMUA_Achr9G16750_001, GSMUA_Achr7G20265_001, GSMUA_Achr7G05380_001, GSMUA_Achr1G08400_001, GSMUA_Achr6G36590_001, GSMUA_Achr8G01263_001, GSMUA_Achr6G08680_001, GSMUA_AchrUn_randomG20200_001, GSMUA_Achr11G09942_001, GSMUA_Achr7G13050_001, GSMUA_Achr5G22880_001, GSMUA_Achr8G05890_001, GSMUA_Achr3G03450_001, GSMUA_Achr9G05080_001, GSMUA_Achr11G14660_001, GSMUA_Achr6G13800_001, GSMUA_Achr4G27400_001, GSMUA_Achr8G33550_001, GSMUA_Achr1G12242_001, GSMUA_Achr5G23380_001, GSMUA_Achr4G11260_001, GSMUA_Achr6G34840_001, GSMUA_Achr6G32630_001, GSMUA_Achr9G15560_001,
GSMUA_Achr10G10800_001, GSMUA_Achr6G29630_001, GSMUA_Achr1G18270_001, GSMUA_Achr4G02222_001, GSMUA_Achr3G04620_001, GSMUA_Achr6G24480_001, GSMUA_Achr8G31140_001, GSMUA_Achr5G16594_001, GSMUA_Achr11G17132_001, GSMUA_Achr3G03610_001, GSMUA_AchrUn_randomG23240_001, GSMUA_Achr5G13670_001, GSMUA_Achr3G32250_001, GSMUA_Achr5G06400_001, GSMUA_Achr10G26500_001, GSMUA_Achr3G26890_001, GSMUA_Achr2G12090_001, GSMUA_Achr7G08230_001, GSMUA_Achr2G00320_001, GSMUA_Achr2G21020_001, GSMUA_Achr4G27330_001, GSMUA_Achr10G13230_001, GSMUA_Achr7G12020_001, GSMUA_AchrUn_randomG06480_001, GSMUA_Achr7G20060_001,
GSMUA_AchrUn_randomG08810_001, GSMUA_Achr9G05670_001, GSMUA_AchrUn_randomG00350_001, GSMUA_Achr3G29030_001, GSMUA_Achr7G18980_001, GSMUA_Achr6G02004_001, GSMUA_Achr2G20800_001, GSMUA_Achr3G26860_001, GSMUA_Achr6G17630_001, GSMUA_Achr4G05850_001, GSMUA_Achr2G18520_001, GSMUA_Achr1G22690_001, GSMUA_AchrUn_randomG06950_001, GSMUA_Achr11G15760_001, GSMUA_Achr5G12710_001, GSMUA_AchrUn_randomG14840_001, GSMUA_Achr8G14590_001, GSMUA_Achr11G01580_001, GSMUA_Achr2G20120_001, GSMUA_Achr7G20300_001, GSMUA_AchrUn_randomG27832_001, GSMUA_Achr4G17130_001, GSMUA_Achr2G22180_001, GSMUA_Achr4G19290_001, GSMUA_Achr10G18930_001,
GSMUA_Achr11G04610_001, GSMUA_Achr7G01340_001, GSMUA_Achr10G13600_001, GSMUA_Achr6G35400_001, GSMUA_Achr6G24490_001, GSMUA_Achr11G07210_001, GSMUA_Achr9G08280_001
